One subsystem of EMBL GEMs Lysobacter capsici 55, a genome-scale metabolic model of Lysobacter capsici 55: 6 reactions and 4 genes.
The model file names no subsystems; reactions are grouped by the subsystem or pathway that their identifiers have in BiGG, VMH, KEGG or MetaCyc, so a group may be only a fragment of its pathway.

- ATP + Deamino-NAD+ + L-Glutamine + H2O → AMP + L-Glutamate + H+ + Nicotinamide adenine dinucleotide + Diphosphate in the cytosol. Nicotinate-mononucleotide adenylyltransferase (EC 6.3.5.1), encoded by WP_057922441.1.
- ATP + Nicotinate D-ribonucleoside → ADP + H+ + Nicotinate D-ribonucleotide in the cytosol. Nicotinate D-ribonucleotide synthase (ATP) (EC 2.7.1.173), encoded by IEQ11_RS12870 or WP_057922443.1.
- H2O + NMN → Phosphate + N Ribosylnicotinamide C11H15N2O5 in the cytosol. Nicotinamide ribonucleotide phosphohydrolase (EC 3.1.3.5), encoded by IEQ11_RS12870 or WP_057922443.1.
- Phosphate + N Ribosylnicotinamide C11H15N2O5 ⇌ H+ + Nicotinamide + Alpha-D-Ribose 1-phosphate in the cytosol. Purine nucleoside phosphorylase (EC 2.4.2.1), no gene assigned.
- H+ + Nicotinamide + 5-Phospho-alpha-D-ribose 1-diphosphate → NMN + Diphosphate in the cytosol. NMN synthetase (EC 2.4.2.12), encoded by IEQ11_RS17510.
- H+ + Nicotinate + Alpha-D-Ribose 1-phosphate → Phosphate + Nicotinate D-ribonucleoside in the cytosol. Nucleotide phosphatase (EC 2.4.2.1), no gene assigned.

Genes: WP_057922441.1, IEQ11_RS12870, WP_057922443.1, IEQ11_RS17510

Subsystem: NAD Metabolism